Coenzyme A biosynthesis in Actinomadura rayongensis

Class: Cofactor biosynthesis. Proteins placed by automatic annotation (unreviewed entries).

Sub-pathway: CoA from (R)-pantothenate
Step 1 of 5: pantothenate kinase (EC 2.7.1.33). Genes: coaX (GQ466_12005, A0A6I4W667)
  (R)-pantothenate + ATP = (R)-4'-phosphopantothenate + ADP + H(+) [RHEA:16373]
Step 3 of 5: phosphopantothenoylcysteine decarboxylase (EC 4.1.1.36); phosphopantothenate--cysteine ligase (CTP) (EC 6.3.2.5). Genes: coaBC (GQ466_08020, A0A6I4W5E7)
  N-[(R)-4-phosphopantothenoyl]-L-cysteine + H(+) = (R)-4'-phosphopantetheine + CO2 [RHEA:16793]
  (R)-4'-phosphopantothenate + L-cysteine + CTP = N-[(R)-4-phosphopantothenoyl]-L-cysteine + CMP + diphosphate + H(+) [RHEA:19397]
Step 4 of 5: pantetheine-phosphate adenylyltransferase (EC 2.7.7.3). Genes: coaD (GQ466_05545, A0A6I4W2C4)
  (R)-4'-phosphopantetheine + ATP + H(+) = 3'-dephospho-CoA + diphosphate [RHEA:19801]
Step 5 of 5: dephospho-CoA kinase (EC 2.7.1.24). Genes: coaE (GQ466_08775, A0A6I4W0M2)
  3'-dephospho-CoA + ATP = ADP + CoA + H(+) [RHEA:18245]
